A KEGG organism pathway
Organism: Macrosteles quadrilineatus (aster leafhopper) (Eukaryotes > Animals > Insects > other Insecta)
Derived from the reference map by orthology, which does not show that the pathway is active here.

Reaction sequence 1:
(1) beta-D-Glucose 6-phosphate => D-Glucono-1,5-lactone 6-phosphate. beta-D-Glucose 6-phosphate + NADP+ <=> D-Glucono-1,5-lactone 6-phosphate + NADPH + H+ (R02736, EC 1.1.1.363, 1.1.1.49). Catalysed by glucose-6-phosphate 1-dehydrogenase: Zw (128997808). Alternatively: beta-D-Glucose 6-phosphate + NAD+ <=> D-Glucono-1,5-lactone 6-phosphate + NADH + H+ (R10907, EC 1.1.1.363). Catalysed by glucose-6-phosphate 1-dehydrogenase: Zw.
(2) D-Glucono-1,5-lactone 6-phosphate => 6-Phospho-D-gluconate. D-Glucono-1,5-lactone 6-phosphate + H2O <=> 6-Phospho-D-gluconate (R02035, EC 3.1.1.31). Catalysed by 6-phosphogluconolactonase: 128994655, 129005428.
(3) 6-Phospho-D-gluconate => D-Ribulose 5-phosphate. 6-Phospho-D-gluconate + NADP+ <=> D-Ribulose 5-phosphate + CO2 + NADPH + H+ (R01528, EC 1.1.1.44). Catalysed by 6-phosphogluconate dehydrogenase: 128991858, 128991877. Alternatively: 6-Phospho-D-gluconate + NAD+ <=> D-Ribulose 5-phosphate + CO2 + NADH + H+ (R10221, EC 1.1.1.343). Catalysed by 6-phosphogluconate dehydrogenase: 128991858, 128991877.
(4) D-Ribulose 5-phosphate <=> D-Xylulose 5-phosphate (R01529, EC 5.1.3.1). Catalysed by ribulose-phosphate 3-epimerase: 128998597, 128998650.
(5) From the product of step 3: D-Ribulose 5-phosphate <=> D-Ribose 5-phosphate. D-Ribose 5-phosphate <=> D-Ribulose 5-phosphate (R01056, EC 5.3.1.6). Catalysed by ribose 5-phosphate isomerase A: Rpi (128987238).
(6) D-Ribose 5-phosphate + D-Xylulose 5-phosphate <=> Sedoheptulose 7-phosphate + D-Glyceraldehyde 3-phosphate. Sedoheptulose 7-phosphate + D-Glyceraldehyde 3-phosphate <=> D-Ribose 5-phosphate + D-Xylulose 5-phosphate (R01641, EC 2.2.1.1). Catalysed by transketolase: 129005630, 129006012.
(7) Sedoheptulose 7-phosphate + D-Glyceraldehyde 3-phosphate <=> D-Erythrose 4-phosphate + D-Fructose 6-phosphate (R08575, EC 2.2.1.2). Catalysed by transaldolase: 128987815, 128988114.
(8) D-Erythrose 4-phosphate + D-Xylulose 5-phosphate <=> D-Fructose 6-phosphate + D-Glyceraldehyde 3-phosphate. D-Fructose 6-phosphate + D-Glyceraldehyde 3-phosphate <=> D-Erythrose 4-phosphate + D-Xylulose 5-phosphate (R01067, EC 2.2.1.1). Catalysed by transketolase: 129005630, 129006012.
(9) D-Fructose 6-phosphate <=> alpha-D-Glucose 6-phosphate. alpha-D-Glucose 6-phosphate <=> D-Fructose 6-phosphate (R13199, EC 5.3.1.9). Catalysed by glucose-6-phosphate isomerase: 128996044, 129004726.
(10) alpha-D-Glucose 6-phosphate <=> beta-D-Glucose 6-phosphate (R02739, EC 5.3.1.9). Catalysed by glucose-6-phosphate isomerase: 128996044, 129004726.

Further reactions:
- D-Fructose 6-phosphate => D-Fructose 1,6-bisphosphate. ATP + D-Fructose 6-phosphate <=> ADP + D-Fructose 1,6-bisphosphate (R00756, EC 2.7.1.11). Catalysed by 6-phosphofructokinase 1: Pfk (128988345).
- D-Fructose 1,6-bisphosphate <=> D-Glyceraldehyde 3-phosphate. D-Fructose 1,6-bisphosphate <=> Glycerone phosphate + D-Glyceraldehyde 3-phosphate (R01068, EC 4.1.2.13). Catalysed by fructose-bisphosphate aldolase, class I: 128998148, 128998222, 129005261.
- D-Ribose 5-phosphate <=> 5-Phospho-alpha-D-ribose 1-diphosphate. ATP + D-Ribose 5-phosphate <=> AMP + 5-Phospho-alpha-D-ribose 1-diphosphate (R01049, EC 2.7.6.1). Catalysed by ribose-phosphate pyrophosphokinase: 128994312, 128996010.
- D-Fructose 1,6-bisphosphate => D-Fructose 6-phosphate. D-Fructose 1,6-bisphosphate + H2O <=> D-Fructose 6-phosphate + Orthophosphate (R00762, EC 3.1.3.11). Catalysed by fructose-1,6-bisphosphatase I: 129002580, 129003937.
- alpha-D-Glucose 6-phosphate <=> beta-D-Fructose 6-phosphate (R02740, EC 5.3.1.9). Catalysed by glucose-6-phosphate isomerase: 128996044, 129004726.
- D-Glycerate => 2-Phospho-D-glycerate. D-Glycerate + ATP <=> 2-Phospho-D-glycerate + ADP (R08572, EC 2.7.1.165). Catalysed by glycerate 2-kinase: 128986234.
- D-Glucose => D-Glucono-1,5-lactone. D-Glucose + Quinone <=> D-Glucono-1,5-lactone + Hydroquinone (R00305, EC 1.1.5.9). Catalysed by glucose 1-dehydrogenase (FAD, quinone): 128991721, 128992450, 128997876, 128998242, 128998299, 128998528.
- D-Glucono-1,5-lactone => D-Gluconic acid. D-Glucono-1,5-lactone + H2O <=> D-Gluconic acid (R01519, EC 3.1.1.17). Catalysed by gluconolactonase: 128983262, 128992221, 128992653, 128996104, 128998268, 128999486, 128999542, 129001463, 129001634, 129002355, 129005187.
- D-Ribose <=> D-Ribose 5-phosphate. ATP + D-Ribose <=> ADP + D-Ribose 5-phosphate (R01051, EC 2.7.1.15). Catalysed by ribokinase: 128985708.
- alpha-D-Ribose 1-phosphate <=> D-Ribose 5-phosphate (R01057, EC 5.4.2.2, 5.4.2.7). Catalysed by phosphoglucomutase: 128993784, 128993850; phosphoglucomutase / phosphopentomutase: 128985668, 128986109.
- Sedoheptulose => Sedoheptulose 7-phosphate. ATP + Sedoheptulose <=> ADP + Sedoheptulose 7-phosphate (R01844, EC 2.7.1.14). Catalysed by sedoheptulokinase: 128987433, 129004932.
- 2-Deoxy-D-ribose 1-phosphate <=> 2-Deoxy-D-ribose 5-phosphate (R02749, EC 5.4.2.7). Catalysed by phosphoglucomutase / phosphopentomutase: 128985668, 128986109.
- 2-Deoxy-D-ribose 5-phosphate <=> D-Glyceraldehyde 3-phosphate. 2-Deoxy-D-ribose 5-phosphate <=> D-Glyceraldehyde 3-phosphate + Acetaldehyde (R01066, EC 4.1.2.4). Catalysed by deoxyribose-phosphate aldolase: Dera (129004360).
- Deoxyribose <=> 2-Deoxy-D-ribose 5-phosphate. 2-Deoxy-D-ribose 5-phosphate + ADP <=> Deoxyribose + ATP (R02750, EC 2.7.1.15). Catalysed by ribokinase: 128985708.

The pathway described above: Pentose phosphate pathway - Macrosteles quadrilineatus (aster leafhopper)
KEGG pathway mqu00030
Class: Metabolism > Carbohydrate metabolism

The pentose phosphate pathway is a process of glucose turnover that produces NADPH as reducing equivalents and pentoses as essential parts of nucleotides. There are two different phases in the pathway. One is irreversible oxidative phase in which glucose-6P is converted to ribulose-5P by oxidative decarboxylation, and NADPH is generated. The other is reversible non-oxidative phase in which phosphorylated sugars are interconverted to generate xylulose-5P, ribulose-5P, and ribose-5P. Phosphoribosyl pyrophosphate (PRPP) formed from ribose-5P is an activated compound used in the biosynthesis of histidine and purine/pyrimidine nucleotides. This pathway map also shows the Entner-Doudoroff pathway where 6-P-gluconate is dehydrated and then cleaved into pyruvate and glyceraldehyde-3P.

Modules complete in this genome:
- Pentose phosphate pathway (Pentose phosphate cycle) (M00004)
- PRPP biosynthesis, ribose-5P => PRPP (M00005)
- Pentose phosphate pathway, oxidative phase, glucose-6P => ribulose-5P (M00006)
- Pentose phosphate pathway, non-oxidative phase, fructose-6P => ribose-5P (M00007)
